# beta-Lactam resistance - Myroides sp. A21
KEGG pathway myr01501
Organism: Myroides sp. A21 (Prokaryotes > Bacteria > Bacteroidota > Myroides)
Derived from the reference map by orthology, which does not show that the pathway is active here.
Class: Human Diseases > Drug resistance: antimicrobial

Interactions and regulation (reference wiring, genes placed by orthology):
* Key: -> activation, -| inhibition, => induced expression, =| repressed expression, --- binding, -+- dissociation, ..> indirect effect, -/- lost interaction, ... state change.
* MYRA21_2580 [nagZ] -| MYRA21_1031 [blaI]/MYRA21_1504 [blaI] (indirect effect)
* MYRA21_0967 [bla2] -| beta-Lactam antibiotics
* beta-Lactam antibiotics -| MYRA21_1268 [mrcA]; MYRA21_1831 [mrdA]; ftsI; the complex of MYRA21_0119 [acrB] group (MYRA21_0119 [acrB], MYRA21_0178 [acrB], MYRA21_0833 [acrB], MYRA21_1655 [acrB], MYRA21_2287 [acrB], MYRA21_2601 [acrB]) + MYRA21_0120 [acrA] group (MYRA21_0120 [acrA], MYRA21_0179 [acrA], MYRA21_0832 [acrA], MYRA21_1656 [acrA], MYRA21_2288 [acrA], MYRA21_2602 [acrA]) + MYRA21_0118 [tolC] group (MYRA21_0118 [tolC], MYRA21_0901 [tolC], MYRA21_1657 [tolC], MYRA21_1733 [tolC], MYRA21_1766 [tolC], MYRA21_2120 [tolC], MYRA21_2600 [tolC], MYRA21_2928 [tolC], MYRA21_3241 [tolC], MYRA21_0177 [oprM], MYRA21_0834 [oprM], MYRA21_2286 [oprM])
* beta-Lactam antibiotics -> MYRA21_1030 [blaR1]
* MYRA21_1030 [blaR1] -| MYRA21_1031 [blaI]/MYRA21_1504 [blaI]

Genes:
* MYRA21_2580: Beta-glucosidase-related glycosidase [K01207; EC 3.2.1.52]
* MYRA21_1030: BlaR1 peptidase M56 [K02172]
* MYRA21_1031: putative transcriptional regulator [K02171]
* MYRA21_1504: putative transcriptional regulator [K02171]
* MYRA21_0120: RND family efflux transporter, MFP subunit [K03585]
* MYRA21_0179: RND family efflux transporter, MFP subunit [K03585]
* MYRA21_0832: RND family efflux transporter, MFP subunit [K03585]
* MYRA21_1656: RND family efflux transporter, MFP subunit [K03585]
* MYRA21_2288: RND family efflux transporter, MFP subunit [K03585]
* MYRA21_2602: RND family efflux transporter, MFP subunit [K03585]
* MYRA21_0119: Cation/multidrug efflux pump [K18138]
* MYRA21_0178: The (Largely Gram-negative Bacterial) Hydrophobe/Amphiphile Efflux-1 (HAE1) Family [K18138]
* MYRA21_0833: Hydrophobe/Amphiphile Efflux-1 (HAE1) Family-containing protein [K18138]
* MYRA21_1655: Cation/multidrug efflux pump [K18138]
* MYRA21_2287: The (Largely Gram-negative Bacterial) Hydrophobe/Amphiphile Efflux-1 (HAE1) Family [K18138]
* MYRA21_2601: Cation/multidrug efflux pump [K18138]
* MYRA21_0177: efflux transporter, outer membrane factor (OMF) lipoprotein, NodT family [K18139]
* MYRA21_0834: efflux transporter, outer membrane factor (OMF) lipoprotein, NodT family [K18139]
* MYRA21_2286: efflux transporter, outer membrane factor (OMF) lipoprotein, NodT family [K18139]
* MYRA21_0118: Outer membrane protein [K12340]
* MYRA21_0901: Outer membrane protein [K12340]
* MYRA21_1657: Outer membrane protein [K12340]
* MYRA21_1733: Outer membrane protein [K12340]
* MYRA21_1766: Outer membrane protein [K12340]
* MYRA21_2120: Outer membrane protein [K12340]
* MYRA21_2600: Outer membrane protein [K12340]
* MYRA21_2928: Outer membrane protein [K12340]
* MYRA21_3241: Outer membrane protein [K12340]
* MYRA21_1268: Membrane carboxypeptidase/penicillin-binding protein [K05366; EC 2.4.99.28, 3.4.16.4]
* MYRA21_1831: penicillin-binding protein 2 [K05515; EC 3.4.16.4]
* ftsI (MYRA21_0794): Cell division protein FtsI [K03587; EC 3.4.16.4]
* MYRA21_0967: Zn-dependent hydrolase, including glyoxylase [K17837; EC 3.5.2.6]
